Isopentenyl diphosphate biosynthesis via DXP pathway in Phocaeicola massiliensis B84634 = Timone 84634 = DSM 17679 = JCM 13223

Class: Isoprenoid biosynthesis. Proteins placed by automatic annotation (unreviewed entries).

Sub-pathway: isopentenyl diphosphate from 1-deoxy-D-xylulose 5-phosphate
Step 1 of 6: 1-deoxy-D-xylulose-5-phosphate reductoisomerase (EC 1.1.1.267). Genes: dxr (HMPREF1534_03059, U6RBY7)
  2-C-methyl-D-erythritol 4-phosphate + NADP(+) = 1-deoxy-D-xylulose 5-phosphate + NADPH + H(+) [RHEA:13717]
Step 2 of 6: 2-C-methyl-D-erythritol 4-phosphate cytidylyltransferase (EC 2.7.7.60). Genes: ispD (HMPREF1534_02430, U6RFK8)
  2-C-methyl-D-erythritol 4-phosphate + CTP + H(+) = 4-CDP-2-C-methyl-D-erythritol + diphosphate [RHEA:13429]
Step 3 of 6: 4-(cytidine 5'-diphospho)-2-C-methyl-D-erythritol kinase (EC 2.7.1.148). Genes: ispE (HMPREF1534_00814, U6RP63)
  4-CDP-2-C-methyl-D-erythritol + ATP = 4-CDP-2-C-methyl-D-erythritol 2-phosphate + ADP + H(+) [RHEA:18437]
Step 4 of 6: 2-C-methyl-D-erythritol 2,4-cyclodiphosphate synthase (EC 4.6.1.12). Genes: ispF (HMPREF1534_03043, U6R9Q8)
  4-CDP-2-C-methyl-D-erythritol 2-phosphate = 2-C-methyl-D-erythritol 2,4-cyclic diphosphate + CMP [RHEA:23864]
Step 5 of 6: (E)-4-hydroxy-3-methylbut-2-enyl-diphosphate synthase (flavodoxin) (EC 1.17.7.3); (E)-4-hydroxy-3-methylbut-2-enyl-diphosphate synthase (ferredoxin) (EC 1.17.7.1). Genes: ispG (HMPREF1534_03250, U6RBQ1)
  (2E)-4-hydroxy-3-methylbut-2-enyl diphosphate + oxidized [flavodoxin] + H2O + 2 H(+) = 2-C-methyl-D-erythritol 2,4-cyclic diphosphate + reduced [flavodoxin] [RHEA:43604]
  (2E)-4-hydroxy-3-methylbut-2-enyl diphosphate + 2 oxidized [2Fe-2S]-[ferredoxin] + H2O = 2-C-methyl-D-erythritol 2,4-cyclic diphosphate + 2 reduced [2Fe-2S]-[ferredoxin] + H(+) [RHEA:26119]
Step 6 of 6: 4-hydroxy-3-methylbut-2-enyl diphosphate reductase (EC 1.17.7.4). Genes: ispH (HMPREF1534_00090, U6RS80)
  isopentenyl diphosphate + 2 oxidized [2Fe-2S]-[ferredoxin] + H2O = (2E)-4-hydroxy-3-methylbut-2-enyl diphosphate + 2 reduced [2Fe-2S]-[ferredoxin] + 2 H(+) [RHEA:24488]
  dimethylallyl diphosphate + 2 oxidized [2Fe-2S]-[ferredoxin] + H2O = (2E)-4-hydroxy-3-methylbut-2-enyl diphosphate + 2 reduced [2Fe-2S]-[ferredoxin] + 2 H(+) [RHEA:24825]
